Glycolate biosynthesis in Dechloromonas denitrificans

Class: Organic acid metabolism. Proteins placed by automatic annotation (unreviewed entries).

Sub-pathway: glycolate from 2-phosphoglycolate
Step 1 of 1: phosphoglycolate phosphatase (EC 3.1.3.18). Genes: AT959_10305 (A0A133XJG2)
  2-phosphoglycolate + H2O = glycolate + phosphate [RHEA:14369]
